One subsystem of Path2Models BMID000000141255, a genome-scale metabolic model of Xenopus tropicalis: 27 reactions and 48 genes.
The model assigns no subsystems; reactions are grouped by the KEGG pathway of their KEGG reaction, so a group may be only a fragment of its pathway. Arrows are two-way because the pipeline did not curate directions.

- H(+) + 6-O-phosphono-D-glucono-1,5-lactone + NADPH <-> NADP(+) + beta-D-glucose 6-phosphate(2-) in the intracellular. D-glucose-6-phosphate:NADP+ 1-oxidoreductase (EC 1.1.1.49), encoded by g6pd or h6pd.
- CO(2) + D-ribulose 5-phosphate(2-) + NADPH <-> 6-phosphonatooxy-D-gluconate + NADP(+) in the intracellular. 6-phospho-D-gluconate:NADP+ 2-oxidoreductase (decarboxylating) (EC 1.1.1.-, 1.1.1.44), encoded by pgd.
- CO(2) + 2-oxoglutarate + NADPH <-> NADP(+) + isocitrate(3-) in the intracellular. Isocitrate:NADP+ oxidoreductase (decarboxylating) (EC 1.1.1.42), encoded by idh2 or idh1 or idh3b or idh3a or idh3g.
- H(+) + glutathione disulfide(2-) + NADPH <-> NADP(+) + 2 glutathione in the intracellular. glutathione:NADP+ oxidoreductase (EC 1.6.4.2, 1.8.1.7), encoded by gsr.
- hydrogen peroxide + 2 glutathione <-> glutathione disulfide(2-) + 2 H2O in the intracellular. glutathione:hydrogen-peroxide oxidoreductase (EC 1.11.1.9), encoded by gpx2 or gpx3 or gpx1 or gpx7.
- lipid + glutathione disulfide(2-) + 2 H2O <-> alkyl hydroperoxide + 2 glutathione in the intracellular. glutathione:lipid-hydroperoxide oxidoreductase (EC 1.11.1.12), encoded by 100145414.
- H2O + trypanothione disulfide(1+) + a primary alcohol <-> trypanothione(1+) + alkyl hydroperoxide in the intracellular. trypanothione:hydroperoxide oxidoreductase (EC 1.11.1.15), encoded by rrm2b or rrm1 or rrm2 or rrm2.2.
- H2O + 2'-deoxyribonucleoside diphosphate + trypanothione disulfide(1+) <-> trypanothione(1+) + ribonucleoside diphosphate in the intracellular. 2'-deoxyribonucleoside-diphosphate:trypanothione-disulfide 2'-oxidoreductase (EC 1.17.4.1), encoded by rrm2b or rrm1 or rrm2 or rrm2.2.
- H(+) + trypanothione disulfide(1+) + NADPH <-> trypanothione(1+) + NADP(+) in the intracellular. trypanathione:NADP+ oxidoreductase (EC 1.8.1.12), encoded by rrm2b or rrm1 or rrm2 or rrm2.2.
- H2O + 2'-deoxyribonucleoside diphosphate + Tryparedoxin disulfide <-> ribonucleoside diphosphate + Tryparedoxin in the intracellular. 2'-deoxyribonucleoside-diphosphate:tryparedoxin-disulfide 2'-oxidoreductase (EC 1.17.4.1), encoded by rrm2b or rrm1 or rrm2 or rrm2.2.
- [protein]-disulfide + 2 glutathione <-> [protein]-dithiol + glutathione disulfide(2-) in the intracellular. glutathione:protein-disulfide oxidoreductase (EC 1.8.4.2), encoded by txndc12.
- 2 glutathione + Insulin <-> Reduced insulin + glutathione disulfide(2-) in the intracellular. glutathione:insulin oxidoreductase (EC 1.8.4.2), encoded by txndc12.
- H(+) + glutathione + ADP + phosphate <-> glycine + ATP + L-gamma-glutamyl-L-cysteinate(1-) in the intracellular. gamma-L-glutamyl-L-cysteine:glycine ligase (ADP-forming) (EC 6.3.2.3), encoded by gss.
- H(+) + L-gamma-glutamyl-L-cysteinate(1-) + ADP + phosphate <-> ATP + L-cysteine zwitterion + L-glutamate in the intracellular. L-glutamate:L-cysteine gamma-ligase (ADP-forming) (EC 6.3.2.2), encoded by gclm or gclc.
- H2O + L-cysteinylglycine <-> glycine + L-cysteine zwitterion in the intracellular. L-cysteinylglycine dipeptidase (EC 3.4.11.1, 3.4.11.2, 3.4.11.23, 3.4.13.-, 3.4.13.18, 3.4.13.3), encoded by anpep or lap3.
- L-cysteine zwitterion + 5-oxo-L-prolinate <-> L-gamma-glutamyl-L-cysteinate(1-) in the intracellular. (5-L-Glutamyl)-L-amino-acid 5-glutamyltransferase (cyclizing) (EC 2.3.2.4), encoded by ggct.
- H2O + R-S-Cysteinylglycine <-> S-alkyl-L-cysteine + glycine in the intracellular. R04951 (EC 3.4.11.1, 3.4.11.2, 3.4.11.23, 3.4.13.-), encoded by anpep or lap3.
- H2O + R-S-Glutathione <-> H(+) + R-S-Cysteinylglycine + L-glutamate in the intracellular. (5-Glutamyl)-peptide:amino-acid 5-glutamyltransferase (EC 2.3.2.2), encoded by XB5764007 or ggt6 or ggt7 or ggt5 or ggt1.
- H2O + glutathione <-> L-cysteinylglycine + L-glutamate in the intracellular. glutathione gamma-glutamylaminopeptidase (EC 2.3.2.2, 3.4.11.4, 3.4.19.13), encoded by XB5764007 or ggt6 or ggt7 or ggt5 or ggt1.
- H(+) + an L-amino acid + glutathione <-> 5-L-glutamyl amino acid + L-cysteinylglycine in the intracellular. glutathione:L-amino-acid 5-glutamyltransferase (EC 2.3.2.2), encoded by XB5764007 or ggt6 or ggt7 or ggt5 or ggt1.
- H(+) + an L-amino acid + 5-oxo-L-prolinate <-> 5-L-glutamyl amino acid in the intracellular. (5-L-Glutamyl)-L-amino-acid 5-glutamyltransferase (cyclizing) (EC 2.3.2.4), encoded by ggct.
- 2 H2O + ATP + 5-oxo-L-prolinate <-> H(+) + ADP + L-glutamate + phosphate in the intracellular. 5-oxo-L-proline amidohydrolase (ATP-hydrolysing) (EC 3.5.2.9), encoded by oplah.
- hexyl group + R-S-Glutathione <-> glutathione + RX in the intracellular. RX:glutathione R-transferase (EC 2.5.1.18), encoded by gsta1 or LOC100127860 or 100135344 or LOC100496158 or gstm1 or gstt1 or gsto2 or mgst3 or gstk1 or mgst1 or gstt1l.2 or gstp1 or gsta4 or XB5796436.
- H(+) + 5'-S-methyl-5'-thioadenosine + spermine(4+) <-> spermidine(3+) + S-adenosylmethioninaminium in the intracellular. S-adenosylmethioninamine:spermidine 3-aminopropyltransferase (EC 2.5.1.16, 2.5.1.22), encoded by sms or srm.
- H(+) + spermidine(3+) + 5'-S-methyl-5'-thioadenosine <-> putrescine + S-adenosylmethioninaminium in the intracellular. S-adenosylmethioninamine:putrescine 3-aminopropyltransferase (EC 2.5.1.16), encoded by srm.
- H(+) + 5'-S-methyl-5'-thioadenosine + aminopropylcadaverine <-> S-adenosylmethioninaminium + cadaverine in the intracellular. S-adenosylmethioninamine:cadaverine 3-aminopropyltransferase (EC 2.5.1.16), encoded by srm.
- H(+) + L-ornithinium(1+) <-> putrescine + CO(2) in the intracellular. L-ornithine carboxy-lyase (putrescine-forming) (EC 4.1.1.17), encoded by odc1.

Genes: pgd, g6pd, h6pd, srm, sms, odc1, anpep, lap3, XB5764007, ggt6, ggt7, ggt5, ggt1, gpx2, gpx3, gpx1, gpx7, 100145414, txndc12, idh2, idh1, idh3b, idh3a, idh3g, gss, gclm, gclc, oplah, ggct, gsta1, LOC100127860, 100135344, LOC100496158, gstm1, gstt1, gsto2, mgst3, gstk1, mgst1, gstt1l.2, gstp1, gsta4, XB5796436, gsr, rrm2b, rrm1, rrm2, rrm2.2

Subsystem: Glutathione metabolism